GMP biosynthesis in Bagarius yarrelli

Class: Purine metabolism. Proteins placed by automatic annotation (unreviewed entries).

Other members. Genes: Baya_2834 (A0A556TQR4)
